Protein homeostasis > protein quality control > ribosome-associated chaperone activities > NAC chaperone heterodimer > subunit beta
Hordeum vulgare, MapMan bin assignment (PLAZA 5.0)

Identifier: 19.1.2.1.2
Parent bin: Protein homeostasis > protein quality control > ribosome-associated chaperone activities > NAC chaperone heterodimer

Genes assigned to this bin (8):
Horvu_MOREX_1H01G101800, Horvu_MOREX_1H01G265200, Horvu_MOREX_1H01G508000, Horvu_MOREX_4H01G078900, Horvu_MOREX_4H01G546300, Horvu_MOREX_5H01G081200, Horvu_MOREX_5H01G265800, Horvu_MOREX_5H01G729300
